Organism: Haloferax elongans ATCC BAA-1513. Proteins placed by automatic annotation (unreviewed entries).

Sub-pathway: D-glyceraldehyde 3-phosphate and acetaldehyde from 2-deoxy-alpha-D-ribose 1-phosphate
Step 2 of 2: deoxyribose-phosphate aldolase (EC 4.1.2.4). Genes: deoC (C453_14688, M0HCS0)
  2-deoxy-D-ribose 5-phosphate = D-glyceraldehyde 3-phosphate + acetaldehyde [RHEA:12821]

Pathway: 2-deoxy-D-ribose 1-phosphate degradation (carbohydrate degradation) in Haloferax elongans ATCC BAA-1513.
